(R)-pantothenate biosynthesis in Aspergillus homomorphus CBS 101889

Class: Cofactor biosynthesis. Proteins placed by automatic annotation (unreviewed entries).

Sub-pathway: (R)-pantoate from 3-methyl-2-oxobutanoate
Step 1 of 2: 3-methyl-2-oxobutanoate hydroxymethyltransferase (EC 2.1.2.11). Genes: BO97DRAFT_466986 (A0A395IBD6)
  (6R)-5,10-methylene-5,6,7,8-tetrahydrofolate + 3-methyl-2-oxobutanoate + H2O = 2-dehydropantoate + (6S)-5,6,7,8-tetrahydrofolate [RHEA:11824]

Sub-pathway: (R)-pantothenate from (R)-pantoate and beta-alanine
Step 1 of 1: pantoate--beta-alanine ligase (AMP-forming) (EC 6.3.2.1). Genes: BO97DRAFT_476844 (A0A395I392)
  (R)-pantoate + beta-alanine + ATP = (R)-pantothenate + AMP + diphosphate + H(+) [RHEA:10912]
